One subsystem of AGORA2 Clostridium celatum DSM 1785, a genome-scale metabolic model of Clostridium celatum DSM 1785, version 2.01: 71 reactions and 23 genes.

reaction | equation | compartment | EC | gene rule | PMID
R07384 | CMP + 2 H+ + Plasmenylethanolamine <=> 1-Alkenyl-2-acylglycerol + CDP-ethanolamine(1-) | cytosol | - | g.32222.CDS.1345 | -
CDP-glycerol polyglycerophosphate glycerophosphotransferase | N-Acetyl-beta-D-mannosaminyl-1,4-N-acetyl-D- glucosaminyldiphosphoundecaprenol + 45 CDPglycerol <=> 45 CMP + 45 H+ + Prenol-45n teichoic acid | cytosol | - | g.32222.CDS.189 | -
D-alanine-polyphosphoribitol ligase | 45 D-alanine + 45 ATP + Prenol-45n teichoic acid => 45 AMP + 45 H2O + 45 Diphosphate + Prenol-45n teichoic acid-alanine substituted | cytosol | - | - | -
Teichoic acid D-alanine substituted export | Peptidoglycan polymer (n-1 subunits) + Prenol-45n teichoic acid-alanine substituted <=> glycerol teichoic acid (n=45), linked, D-ala substituted + Undecaprenyl phosphate | cytosol | - | - | -
UDP-N-acetylglucosamine:undecaprenylphosphate N-acetylglucosamine -1-phosphate transferase | UDP-N-acetyl-alpha-D-glucosamine(2-) + Undecaprenyl phosphate => UMP + Undecaprenyl diphospho N-acetyl-glucosamine | cytosol | 2.7.8.33 | g.32222.CDS.2570 | -
Minor teichoic acid synthesis (n=30) | H2O + 30 UDP-N-acetyl-D-galactosamine(2-) + 30 UDPglucose <=> minor teichoic acid (acetylgalactosamine glucose phosphate, n=30) + 30 UDP + 30 UMP | cytosol | - | - | -
teichuronic acid n=45 unlinked GalNAc-GlcA repeated | 45 UDP-N-acetyl-D-galactosamine(2-) + 45 UDP-D-glucuronate <=> 45 H+ + teichuronic acid (GlcA + GalNac, 45 repeating unit) + 45 UDP + 45 UMP | cytosol | - | g.32222.CDS.3076 | -
phospho-N-acetylmuramoyl-pentapeptide-transferase (gamma-glutamate) | UDP-N-acetylmuramoyl-L-alanyl-gamma-D-glutamyl-L-lysyl-D-alanyl-D-alanine + Undecaprenyl phosphate => Undecaprenyl-diphospho-N-acetylmuramoyl-L-alanyl-gamma-D-glutamyl-L-lysyl-D-alanyl-D-alanine + UMP | cytosol | 2.7.8.13 | g.32222.CDS.1345 | -
UDP-N-acetylglucosamine-N-acetylmuramyl-(pentapeptide)pyrophosphoryl-undecaprenol N-acetylglucosamine transferase | Undecaprenyl-diphospho-N-acetylmuramoyl-L-alanyl-gamma-D-glutamyl-L-lysyl-D-alanyl-D-alanine + UDP-N-acetyl-alpha-D-glucosamine(2-) => H+ + Undecaprenyl-diphospho-N-acetylmuramoyl-(N-acetylglucosamine)-L-alanyl-gamma-D-glutamyl-L-lysyl-D-alanyl-D-alanine + UDP | cytosol | 2.4.1.227 | g.32222.CDS.317 | -
glutamine synthetase (uaaGgla) | ATP + Ammonium + Undecaprenyl-diphospho-N-acetylmuramoyl-(N-acetylglucosamine)-L-alanyl-gamma-D-glutamyl-L-lysyl-D-alanyl-D-alanine => ADP + H+ + phosphate + Undecaprenyl-diphospho-N-acetylmuramoyl-(N-acetylglucosamine)-L-alanyl-D-isoglutaminyl-L-lysyl-D-alanyl-D-alanine | cytosol | 6.3.1.2 | g.32222.CDS.1029 | -
phospho-N-acetylmuramoyl-pentapeptide-transferase (meso-2,6-diaminopimelate) | Undecaprenyl phosphate + UDP-N-acetylmuramoyl-L-alanyl-D-glutamyl-meso-2,6-diaminopimeloyl-D-alanyl-D-alanine => Undecaprenyl-diphospho-N-acetylmuramoyl-L-alanyl-D-glutamyl-meso-2,6-diaminopimeloyl-D-alanyl-D-alanine + UMP | cytosol | 2.7.8.13 | g.32222.CDS.1345 | -
UDP-N-acetylglucosamine-N-acetylmuramyl-(pentapeptide)pyrophosphoryl-undecaprenol N-acetylglucosamine transferase | UDP-N-acetyl-alpha-D-glucosamine(2-) + Undecaprenyl-diphospho-N-acetylmuramoyl-L-alanyl-D-glutamyl-meso-2,6-diaminopimeloyl-D-alanyl-D-alanine => H+ + Undecaprenyl-diphospho-N-acetylmuramoyl-(N-acetylglucosamine)-L-ala-D-glu-meso-2,6-diaminopimeloyl-D-ala-D-ala + UDP | cytosol | 2.4.1.227 | g.32222.CDS.317 | -
glutamine synthetase (uaagmda) | ATP + Ammonium + Undecaprenyl-diphospho-N-acetylmuramoyl-(N-acetylglucosamine)-L-ala-D-glu-meso-2,6-diaminopimeloyl-D-ala-D-ala => ADP + H+ + phosphate + Undecaprenyl-diphospho-N-acetylmuramoyl-(N-acetylglucosamine)-L-alanyl-D-glutaminyl-meso-2,6-diaminopimeloyl-D-alanyl-D-alanine | cytosol | 6.3.1.2 | g.32222.CDS.1029 | -
Peptidoglycan subunit synthesis | Peptidoglycan polymer (n-1 subunits) + H+ + Undecaprenyl-diphospho-N-acetylmuramoyl-(N-acetylglucosamine)-L-ala-D-glu-meso-2,6-diaminopimeloyl-D-ala-D-ala => Peptidoglycan polymer (n subunits) + CO2 + Undecaprenyl diphosphate | cytosol | - | g.32222.CDS.2565 or g.32222.CDS.2243 | -
undecaprenyl-diphosphatase | H2O + Undecaprenyl diphosphate => H+ + phosphate + Undecaprenyl phosphate | cytosol | 3.6.1.27 | g.32222.CDS.2067 | -
Teichoic acid glucose substituted export | Peptidoglycan polymer (n-1 subunits) + Prenol-45n teichoic acid-glucose substituted <=> glycerol teichoic acid (n=45), linked, glucose substituted + Undecaprenyl phosphate | cytosol | - | - | -
Teichoic acid unsubstituted export | Peptidoglycan polymer (n-1 subunits) + Prenol-45n teichoic acid <=> glycerol teichoic acid (n=45), linked, unsubstituted + Undecaprenyl phosphate | cytosol | - | - | -
Polyglycerol-phosphate alpha-glucosyltransferase | Prenol-45n teichoic acid + 45 UDPglucose <=> 45 H+ + Prenol-45n teichoic acid-glucose substituted + 45 UDP | cytosol | - | - | -
Ethanolamine ammonia-lyase | Ethanolamine => Acetaldehyde + Ammonium | cytosol | 4.3.1.7 | g.32222.CDS.1119 | -
Ethanolamine phosphorylase | Ethanolamine + phosphate => (2-Aminoethyl)phosphonate + Hydrogen peroxide | cytosol | 4.99.1.- | g.32222.CDS.2165 | -
glucosamine-1-phosphate N-acetyltransferase | Acetyl-CoA + D-Glucosamine 1-phosphate => N-Acetyl-D-glucosamine 1-phosphate + CoA + H+ | cytosol | 2.3.1.157 | 545697.3.21_5_4.peg | -
glutamine synthetase (uaaAgld) | ATP + Ammonium + Undecaprenyl-diphospho-N-acetylmuramoyl-(N-acetylglucosamine)-L-alanyl-D-glutamyl-L-lysyl-D-alanyl-D-alanine => ADP + H+ + phosphate + Undecaprenyl-diphospho-N-acetylmuramoyl-(N-acetylglucosamine)-L-alanyl-D-glutaminyl-L-lysyl-D-alanyl-D-alanine | cytosol | 6.3.1.2 | g.32222.CDS.1029 | -
Hexadecanoyl(palmitoyl)-glycerol-3-phosphate O-acyltransferase | Glycerol 3-phosphate + fa6coa,Iso-C16:0 CoA Isohexadecanoyl-CoA <=> 1-hexadecanoyl-sn-glycerol 3-phosphate + CoA | cytosol | - | (g.32222.CDS.3044) and (g.32222.CDS.1730) | -
isoheptadecanoyl-UDP-glucosyltransferase (monoglucosyl) | 1,2-Diisoheptadecanoyl-sn-glycerol + UDPglucose <=> H+ + Monoglucosyl-1,2 diisoheptadecanoylglycerol + UDP | cytosol | - | g.32222.CDS.221 | -
isoheptadecanoyl-UDP-glucosyltransferase (diglucosyl) | Monoglucosyl-1,2 diisoheptadecanoylglycerol + UDPglucose <=> Diglucosyl-1,2 diisoheptadecanoylglycerol + H+ + UDP | cytosol | - | g.32222.CDS.221 | -
isoheptadecanoyl-lipoteichoic acid synthesis (n=24), linked, unsubstituted | 24 CDPglycerol + Diglucosyl-1,2 diisoheptadecanoylglycerol <=> 24 CMP + 24 H+ + Isoheptadecanoyllipoteichoic acid (n=24), linked, unsubstituted | cytosol | 2.7.8.12 | g.32222.CDS.189 | -
Isoheptadecanoyl-lipoteichoic acid synthesis n=24 linked glucose substituted | Isoheptadecanoyllipoteichoic acid (n=24), linked, unsubstituted + 24 UDPglucose <=> 24 H+ + Isoheptadecanoyllipoteichoic acid (n=24), linked, glucose substituted + 24 UDP | cytosol | - | - | -
Isoheptadecanoyl-lipoteichoic acid synthesis n=24 unlinked D-alanine substituted | 24 D-alanine + 24 ATP + Isoheptadecanoyllipoteichoic acid (n=24), linked, unsubstituted => 24 AMP + 24 H2O + Isoheptadecanoyllipoteichoic acid (n=24), linked, D-alanine substituted + 24 Diphosphate | cytosol | - | - | -
isoheptadecanoyl-lipoteichoic acid synthesis (n=24), linked, N-acetylglucosamine substituted | Isoheptadecanoyllipoteichoic acid (n=24), linked, unsubstituted + 24 UDP-N-acetyl-alpha-D-glucosamine(2-) <=> 24 H+ + Isoheptadecanoyllipoteichoic acid (n=24), linked, N-acetyl-D-glucosamine + 24 UDP | cytosol | 2.7.8.- | g.32222.CDS.2570 | -
isopentadecanoyl-UDP-glucosyltransferase (monoglucosyl) | 1,2-Diisopentadecanoyl-sn-glycerol + UDPglucose <=> H+ + Monoglucosyl-1,2 diisopentadecanoylglycerol + UDP | cytosol | - | g.32222.CDS.221 | -
isopentadecanoyl-UDP-glucosyltransferase (diglucosyl) | Monoglucosyl-1,2 diisopentadecanoylglycerol + UDPglucose <=> Diglucosyl-1,2 diisopentadecanoylglycerol + H+ + UDP | cytosol | - | g.32222.CDS.221 | -
isopentadecanoyl-lipoteichoic acid synthesis (n=24), linked, unsubstituted | 24 CDPglycerol + Diglucosyl-1,2 diisopentadecanoylglycerol <=> 24 CMP + 24 H+ + Isopentadecanoyllipoteichoic acid (n=24), linked, unsubstituted | cytosol | 2.7.8.12 | g.32222.CDS.189 | -
isopentadecanoyl-lipoteichoic acid synthesis (n=24), linked, N-acetylglucosamine substituted | Isopentadecanoyllipoteichoic acid (n=24), linked, unsubstituted + 24 UDP-N-acetyl-alpha-D-glucosamine(2-) <=> 24 H+ + Isopentadecanoyllipoteichoic acid (n=24), linked, N-acetyl-D-glucosamine + 24 UDP | cytosol | 2.7.8.- | g.32222.CDS.2570 | -
isotetradecanoyl-UDP-glucosyltransferase (monoglucosyl) | 1,2-Diisotetradecanoyl-sn-glycerol + UDPglucose <=> H+ + Monoglucosyl-1,2 diisotetradecanoylglycerol + UDP | cytosol | - | g.32222.CDS.221 | -
isotetradecanoyl-UDP-glucosyltransferase (diglucosyl) | Monoglucosyl-1,2 diisotetradecanoylglycerol + UDPglucose <=> Diglucosyl-1,2 diisotetradecanoylglycerol + H+ + UDP | cytosol | - | g.32222.CDS.221 | -
isotetradecanoyl-lipoteichoic acid synthesis (n=24), linked, unsubstituted | 24 CDPglycerol + Diglucosyl-1,2 diisotetradecanoylglycerol <=> 24 CMP + 24 H+ + Isotetradecanoyllipoteichoic acid (n=24), linked, unsubstituted | cytosol | 2.7.8.12 | g.32222.CDS.189 | -
isotetradecanoyl-lipoteichoic acid synthesis (n=24), linked, N-acetylglucosamine substituted | Isotetradecanoyllipoteichoic acid (n=24), linked, unsubstituted + 24 UDP-N-acetyl-alpha-D-glucosamine(2-) <=> 24 H+ + Isotetradecanoyllipoteichoic acid (n=24), linked, N-acetyl-D-glucosamine + 24 UDP | cytosol | 2.7.8.- | g.32222.CDS.2570 | -
isohexadecanoyl-UDP-glucosyltransferase (monoglucosyl) | 1,2-Diisohexadecanoyl-sn-glycerol + UDPglucose <=> H+ + Monoglucosyl-1,2 diisohexadecanoylglycerol + UDP | cytosol | - | g.32222.CDS.221 | -
isohexadecanoyl-UDP-glucosyltransferase (diglucosyl) | Monoglucosyl-1,2 diisohexadecanoylglycerol + UDPglucose <=> Diglucosyl-1,2 diisohexadecanoylglycerol + H+ + UDP | cytosol | - | g.32222.CDS.221 | -
isohexadecanoyl-lipoteichoic acid synthesis (n=24), linked, unsubstituted | 24 CDPglycerol + Diglucosyl-1,2 diisohexadecanoylglycerol <=> 24 CMP + 24 H+ + Isohexadecanoyllipoteichoic acid (n=24), linked, unsubstituted | cytosol | 2.7.8.12 | g.32222.CDS.189 | -
isohexadecanoyl-lipoteichoic acid synthesis (n=24), linked, N-acetylglucosamine substituted | Isohexadecanoyllipoteichoic acid (n=24), linked, unsubstituted + 24 UDP-N-acetyl-alpha-D-glucosamine(2-) <=> 24 H+ + Isohexadecanoyllipoteichoic acid (n=24), linked, N-acetyl-D-glucosamine + 24 UDP | cytosol | 2.7.8.- | g.32222.CDS.2570 | -
Myristoyl-UDP-glucosyltransferase monoglucosyl | 1,2-Diacyl-sn-glycerol (ditetradecanoyl, n-C14:0) + UDPglucose <=> H+ + Monoglucosyl-1,2 dimyristoylglycerol + UDP | cytosol | - | g.32222.CDS.221 | -
Myristoyl-UDP-glucosyltransferase diglucosyl | Monoglucosyl-1,2 dimyristoylglycerol + UDPglucose <=> Diglucosyl-1,2 dimyristoylglycerol + H+ + UDP | cytosol | - | g.32222.CDS.221 | -
myristoyl-lipoteichoic acid synthesis (n=24), linked, unsubstituted | 24 CDPglycerol + Diglucosyl-1,2 dimyristoylglycerol <=> 24 CMP + 24 H+ + Myristoyllipoteichoic acid (n=24), linked, unsubstituted | cytosol | 2.7.8.12 | g.32222.CDS.189 | -
myristoyl-lipoteichoic acid synthesis (n=24), linked, N-acetylglucosamine substituted | Myristoyllipoteichoic acid (n=24), linked, unsubstituted + 24 UDP-N-acetyl-alpha-D-glucosamine(2-) <=> 24 H+ + Myristoyllipoteichoic acid (n=24), linked, N-acetyl-D-glucosamine + 24 UDP | cytosol | 2.7.8.- | g.32222.CDS.2570 | -
phosphoglucosamine mutase | D-Glucosamine 1-phosphate <=> D-Glucosamine 6-phosphate | cytosol | 5.4.2.10 | 545697.3.3386_3.peg or 545697.3.725_3.peg | -
Palmitoyl-UDP-glucosyltransferase monoglucosyl | 1,2-Diacyl-sn-glycerol (dihexadecanoyl, n-C16:0) + UDPglucose <=> H+ + Monoglucosyl-1,2 dipalmitoylglycerol + UDP | cytosol | - | g.32222.CDS.221 | -
Palmitoyl-UDP-glucosyltransferase diglucosyl | Monoglucosyl-1,2 dipalmitoylglycerol + UDPglucose <=> Diglucosyl-1,2 dipalmitoylglycerol + H+ + UDP | cytosol | - | g.32222.CDS.221 | -
palmitoyl-lipoteichoic acid synthesis (n=24), linked, unsubstituted | 24 CDPglycerol + Diglucosyl-1,2 dipalmitoylglycerol <=> 24 CMP + 24 H+ + Palmitoyllipoteichoic acid (n=24), linked, unsubstituted | cytosol | 2.7.8.12 | g.32222.CDS.189 | -
palmitoyl-lipoteichoic acid synthesis (n=24), linked, N-acetylglucosamine substituted | Palmitoyllipoteichoic acid (n=24), linked, unsubstituted + 24 UDP-N-acetyl-alpha-D-glucosamine(2-) <=> 24 H+ + Palmitoyllipoteichoic acid (n=24), linked, N-acetyl-D-glucosamine + 24 UDP | cytosol | 2.7.8.- | g.32222.CDS.2570 | -
Stearoyl-glycerol-3-phosphate O-acyltransferase | Glycerol 3-phosphate + Stearoyl-CoA (n-C18:0CoA) => 1-octadecanoyl-sn-glycerol 3-phosphate + CoA | cytosol | - | (g.32222.CDS.3044) and (g.32222.CDS.1730) | -
Stearoyl-UDP-glucosyltransferase monoglucosyl | 1,2-Diacyl-sn-glycerol (dioctadecanoyl, n-C18:0) + UDPglucose => H+ + Monoglucosyl-1,2 distearoylglycerol + UDP | cytosol | - | g.32222.CDS.221 | -
Stearoyl-UDP-glucosyltransferase diglucosyl | Monoglucosyl-1,2 distearoylglycerol + UDPglucose => Diglucosyl-1,2 distearoylglycerol + H+ + UDP | cytosol | - | g.32222.CDS.221 | -
stearoyl-lipoteichoic acid synthesis (n=24), linked, unsubstituted | 24 CDPglycerol + Diglucosyl-1,2 distearoylglycerol <=> 24 CMP + 24 H+ + Stearoyllipoteichoic acid (n=24), linked, unsubstituted | cytosol | 2.7.8.12 | g.32222.CDS.189 | -
Stearoyl-lipoteichoic acsd synthesis n=24 linked glucose substituted | Stearoyllipoteichoic acid (n=24), linked, unsubstituted + 24 UDPglucose <=> 24 H+ + Stearoyllipoteichoic acid (n=24), linked, glucose substituted + 24 UDP | cytosol | - | - | -
Stearoyl-lipoteichoic acid synthesis n=24 unlinked D-alanine substituted | 24 D-alanine + 24 ATP + Stearoyllipoteichoic acid (n=24), linked, unsubstituted => 24 AMP + 24 H2O + 24 Diphosphate + Stearoyllipoteichoic acid (n=24), linked, D-alanine substituted | cytosol | - | - | -
stearoyl-lipoteichoic acid synthesis (n=24), linked, N-acetylglucosamine substituted | Stearoyllipoteichoic acid (n=24), linked, unsubstituted + 24 UDP-N-acetyl-alpha-D-glucosamine(2-) <=> 24 H+ + Stearoyllipoteichoic acid (n=24), linked, N-acetyl-D-glucosamine + 24 UDP | cytosol | 2.7.8.- | g.32222.CDS.2570 | -
Tetradecanoyl-CoA(myristoyl)-glycerol-3-phosphate O-acyltransferase | Glycerol 3-phosphate + Tetradecanoyl-CoA (n-C14:0CoA) <=> 1-tetradecanoyl-sn-glycerol 3-phosphate + CoA | cytosol | - | (g.32222.CDS.3044) and (g.32222.CDS.1730) | -
DTDP-4-Dehydrorhamnose 3, 5-Epimerase | dTDP-4-dehydro-6-deoxy-alpha-D-glucose(2-) => dTDP-4-dehydro-6-deoxy-L-mannose(2-) | cytosol | 5.1.3.13 | g.32222.CDS.872 | -
anteisopentadecanoyl-lipoteichoic acid synthesis (n=24), linked, unsubstituted | 24 CDPglycerol + Diglucosyl-1,2 dianteisopentadecanoylglycerol <=> Anteisopentadecanoyllipoteichoic acid (n=24), linked, unsubstituted + 24 CMP + 24 H+ | cytosol | 2.7.8.12 | g.32222.CDS.189 | -
anteisopentadecanoyl-lipoteichoic acid synthesis (n=24), linked, N-acetylglucosamine substituted | Anteisopentadecanoyllipoteichoic acid (n=24), linked, unsubstituted + 24 UDP-N-acetyl-alpha-D-glucosamine(2-) <=> Anteisopentadecanoyllipoteichoic acid (n=24), linked, N-acetyl-D-glucosamine + 24 H+ + 24 UDP | cytosol | 2.7.8.- | g.32222.CDS.2570 | -
anteisoheptadecanoyl-lipoteichoic acid synthesis (n=24), linked, unsubstituted | 24 CDPglycerol + Diglucosyl-1,2 dianteisoheptadecanoylglycerol <=> Anteisoheptadecanoyllipoteichoic acid (n=24), linked, unsubstituted + 24 CMP + 24 H+ | cytosol | 2.7.8.12 | g.32222.CDS.189 | -
Anteisoheptadecanoyl-lipoteichoic acid synthesis n=24 linked glucose substituted | Anteisoheptadecanoyllipoteichoic acid (n=24), linked, unsubstituted + 24 UDPglucose <=> Anteisoheptadecanoyllipoteichoic acid (n=24), linked, glucose substituted + 24 H+ + 24 UDP | cytosol | - | - | -
Anteisoheptadecanoyl-lipoteichoic acid synthesis n=24 unlinked D-alanine substituted | Anteisoheptadecanoyllipoteichoic acid (n=24), linked, unsubstituted + 24 D-alanine + 24 ATP => Anteisoheptadecanoyllipoteichoic acid (n=24), linked, D-alanine substituted + 24 AMP + 24 H2O + 24 Diphosphate | cytosol | - | - | -
anteisoheptadecanoyl-lipoteichoic acid synthesis (n=24), linked, N-acetylglucosamine substituted | Anteisoheptadecanoyllipoteichoic acid (n=24), linked, unsubstituted + 24 UDP-N-acetyl-alpha-D-glucosamine(2-) <=> Anteisoheptadecanoyllipoteichoic acid (n=24), linked, N-acetyl-D-glucosamine + 24 H+ + 24 UDP | cytosol | 2.7.8.- | g.32222.CDS.2570 | -
UDP-N-acetylenolpyruvoylglucosamine reductase | H+ + NADPH + UDP-N-acetyl-3-O-(1-carboxyvinyl)-D-glucosamine => NADP+ + UDP-N-acetylmuramate | cytosol | 1.1.1.158 | g.32222.CDS.1728 | -
UDP-N-acetylmuramoyl-L-alanine synthetase | L-alanine + ATP + UDP-N-acetylmuramate => ADP + H+ + phosphate + UDP-N-acetylmuramoyl-L-alanine | cytosol | 6.3.2.8 | g.32222.CDS.1828 | -
UDP-N-acetylmuramoyl-L-alanyl-D-glutamate synthetase | ATP + D-Glutamate + UDP-N-acetylmuramoyl-L-alanine => ADP + H+ + phosphate + UDP-N-acetylmuramoyl-L-alanyl-D-glutamate | cytosol | 6.3.2.9 | g.32222.CDS.2635 | -
UDP-N-acetylmuramoyl-L-alanyl-D-glutamyl-meso-2,6-diaminopimelate synthetase | meso-2,6-Diaminoheptanedioate + ATP + UDP-N-acetylmuramoyl-L-alanyl-D-glutamate => ADP + H+ + phosphate + UDP-N-acetylmuramoyl-L-alanyl-D-gamma-glutamyl-meso-2,6-diaminopimelate | cytosol | 6.3.2.13 | g.32222.CDS.1714 | -
UDP-N-acetylmuramoyl-L-alanyl-D-glutamyl-meso-2,6-diaminopimeloyl-D-alanyl-D-alanine synthetase | D-Alanyl-D-alanine + ATP + UDP-N-acetylmuramoyl-L-alanyl-D-gamma-glutamyl-meso-2,6-diaminopimelate => ADP + H+ + phosphate + UDP-N-acetylmuramoyl-L-alanyl-D-glutamyl-meso-2,6-diaminopimeloyl-D-alanyl-D-alanine | cytosol | 6.3.2.15 | g.32222.CDS.1425 | -
Undecaprenyl diphosphate synthase | Farnesyl diphosphate + 8 Isopentenyl diphosphate => 8 Diphosphate + Undecaprenyl diphosphate | cytosol | 2.5.1.31 | - | -

Subsystem: Cell wall biosynthesis